# Aminobenzoate degradation - Cytobacillus spongiae
KEGG pathway cspg00627
Organism: Cytobacillus spongiae (Prokaryotes > Bacteria > Bacilli > Cytobacillus)
Derived from the reference map by orthology, which does not show that the pathway is active here.
Class: Metabolism > Xenobiotics biodegradation and metabolism

Reactions:
- Links Ferulate and Feruloyl-CoA. Ferulate + CoA + ATP <=> Feruloyl-CoA + Products of ATP breakdown (R05744, EC 6.2.1.34). Catalysed by trans-feruloyl-CoA synthase: LS684_05700.
- Benzamide => Benzoate. Benzamide + H2O <=> Benzoate + Ammonia (R05590, EC 3.5.1.4). Catalysed by amidase: LS684_03020.
- 3-Hydroxy-5-oxohexanoate => 3-Hydroxy-5-oxohexanoyl-CoA. 3-Hydroxy-5-oxohexanoate + Acetyl-CoA <=> 3-Hydroxy-5-oxohexanoyl-CoA + Acetate (R07832, EC 2.8.3.8). Catalysed by acetate CoA/acetoacetate CoA-transferase alpha subunit: LS684_12490, LS684_24050; acetate CoA/acetoacetate CoA-transferase beta subunit: LS684_12485, LS684_24045.

Compounds on the reference map, across all species:
Catechol; Anthranilate; Phenol; 4-Hydroxybenzoate; Benzoate; 2,3-Dihydroxybenzoate; 3,4-Dihydroxybenzoate; Benzaldehyde; Aniline; p-Benzoquinone; Benzoyl-CoA; Hydroquinone; 4-Aminobenzoate; 3-Hydroxyanthranilate; 4-Hydroxybenzaldehyde; 4-Hydroxy-3-methoxy-benzaldehyde; 4-Nitrophenol; Crotonoyl-CoA; 1,2,3-Trihydroxybenzene; (S)-3-Hydroxybutanoyl-CoA; Gallate; o-Methoxyphenol; (R)-Mandelate; (S)-Mandelate; 2-Aminophenol; alpha-Oxo-benzeneacetic acid; Phloroglucinol; 2-Maleylacetate; 4-Nitrocatechol; Anthraniloyl-CoA; 4-Hydroxyaniline; Hydroxylaminobenzene; Phenolic phosphate; Benzene-1,2,4-triol; 4-Hydroxybenzoyl-CoA; (S)-4-Hydroxymandelate; 4-Nitrophenyl phosphate; 4-Hydroxyphenylglyoxylate; 2-Pyrone-4,6-dicarboxylate; 2-Aminomuconate semialdehyde; (1E)-4-Oxobut-1-ene-1,2,4-tricarboxylate; 4-Carboxy-2-hydroxymuconate semialdehyde; 2-Amino-5-oxocyclohex-1-enecarbonyl-CoA; 3-O-Methylgallate; Benzoyl phosphate; Vanillyl alcohol; 4-Aminobenzenesulfonate; Terephthalate; Parathion; Aminoparathion; Paraoxon; Diethylthiophosphoric acid; Diethylphosphoric acid; Vanillate; 4-Carboxy-4'-sulfoazobenzene; 4-Sulfocatechol; 3-Sulfomuconate; 4-Sulfolactone; Dihydrophloroglucinol; Nitrobenzene; Nitrosobenzene; 2-Hydroxy-1,4-benzoquinone; (R)-Mandelamide; 1,4-Cyclohexanedione; Benzonitrile; Benzamide; Syringic acid; 3-Nitrophenol; 3-Hydroxyaminophenol; Aminohydroquinone; Phenylboronic acid; o-Nitrobenzoate; o-Hydroxylaminobenzoate; Cyclopropanecarboxylate; Cyclopropanecarboxyl-CoA; 3-Hydroxy-5-oxohexanoate; 3-Hydroxy-5-oxohexanoyl-CoA; Thiobenzamide; Thiobenzamide S-oxide; Thiobenzamide S,S-dioxide; 5-Carboxyvanillic acid; 4-Carboxy-2-hydroxy-6-methoxy-6-oxohexa-2,4-dienoate; 5,5'-Dehydrodivanillate; 2,2',3-Trihydroxy-3'-methoxy-5,5'-dicarboxybiphenyl; 4-[2-(5-Carboxy-2-hydroxy-3-methoxyphenyl)-2-oxoethylidene]-2-hydroxy-2-pentenedioate; 4-Aminocatechol

Related pathways:
- Benzoate degradation; Tryptophan metabolism
